Histidine metabolism in Streptococcus downei F0415
Subsystem of AGORA2 Streptococcus downei F0415, a genome-scale metabolic model of Streptococcus downei F0415, version 2.01. It holds 10 reactions and 11 genes.

reaction | equation | compartment | EC | gene rule | PMID
ATPPRT: ATP phosphoribosyltransferase | ATP + 5-Phospho-alpha-D-ribose 1-diphosphate → Diphosphate + 1-(5-Phosphoribosyl)-ATP | cytosol | 2.4.2.17 | Streptococcus_downei_F0415__.RAST.CDS.1593 or (Streptococcus_downei_F0415__.RAST.CDS.1594 and unknown gene) | -
PRATPP: phosphoribosyl-ATP pyrophosphatase | H2O + 1-(5-Phosphoribosyl)-ATP → H+ + Diphosphate + 1-(5-Phosphoribosyl)-AMP | cytosol | 3.6.1.31 | Streptococcus_downei_F0415__.RAST.CDS.1586 and Streptococcus_downei_F0415__.RAST.CDS.1585 | -
PRAMPC: phosphoribosyl-AMP cyclohydrolase | H2O + 1-(5-Phosphoribosyl)-AMP → 1-(5-Phosphoribosyl)-5-[(5-phosphoribosylamino)methylideneamino]imidazole-4-carboxamide | cytosol | 3.5.4.19 | Streptococcus_downei_F0415__.RAST.CDS.1586 and Streptococcus_downei_F0415__.RAST.CDS.1585 | -
PRMICI: 1-(5-phosphoribosyl)-5-[(5-phosphoribosylamino)methylideneamino)imidazole-4-carboxamide isomerase | 1-(5-Phosphoribosyl)-5-[(5-phosphoribosylamino)methylideneamino]imidazole-4-carboxamide ⇌ 5-[(5-phospho-1-deoxyribulos-1-ylamino)methylideneamino]-1-(5-phosphoribosyl)imidazole-4-carboxamide | cytosol | 5.3.1.16 | Streptococcus_downei_F0415__.RAST.CDS.1588 | -
IG3PS: Imidazole-glycerol-3-phosphate synthase | L-glutamine + 5-[(5-phospho-1-deoxyribulos-1-ylamino)methylideneamino]-1-(5-phosphoribosyl)imidazole-4-carboxamide → 5-Amino-1-(5-Phospho-D-ribosyl)imidazole-4-carboxamide + D-erythro-1-(Imidazol-4-yl)glycerol 3-phosphate + L-glutamate + H+ | cytosol | 2.4.2.- | Streptococcus_downei_F0415__.RAST.CDS.1587 and Streptococcus_downei_F0415__.RAST.CDS.1589 | -
IGPDH: imidazoleglycerol-phosphate dehydratase | D-erythro-1-(Imidazol-4-yl)glycerol 3-phosphate → H2O + 3-(Imidazol-4-yl)-2-oxopropyl phosphate | cytosol | 4.2.1.19 | Streptococcus_downei_F0415__.RAST.CDS.1590 | -
HSTPTr: Histidinol-phosphate aminotransferase (EC 2.6.1.9) | 2-Oxoglutarate + L-Histidinol phosphate ⇌ L-glutamate + 3-(Imidazol-4-yl)-2-oxopropyl phosphate | cytosol | 2.6.1.9 | unknown gene and Streptococcus_downei_F0415__.RAST.CDS.1595 | -
HISTDOX: L-histidinol:NAD+ oxidoreductase | L-Histidinol + NAD+ ⇌ H+ + L-Histidinal + NADH | cytosol | - | Streptococcus_downei_F0415__.RAST.CDS.1592 | -
HISTLOX: L-histidinal:NAD+ oxidoreductase | H2O + L-Histidinal + NAD+ → 2 H+ + L-histidine + NADH | cytosol | - | Streptococcus_downei_F0415__.RAST.CDS.1592 | -
INHINDH: iad[c] amidohydrolase | H2O + Indole-3-acetamide → indole-3-acetate + Ammonium | cytosol | 3.5.1.4 | Streptococcus_downei_F0415__.RAST.CDS.1925 | -